DTTP biosynthesis in Solidesulfovibrio carbinoliphilus subsp. oakridgensis

Class: Pyrimidine metabolism. Proteins placed by automatic annotation (unreviewed entries).

Member: thymidylate synthase (FAD) (EC 2.1.1.148). Genes: thyX (DFW101_3655, G7Q7E0)
  dUMP + (6R)-5,10-methylene-5,6,7,8-tetrahydrofolate + NADPH + H(+) = dTMP + (6S)-5,6,7,8-tetrahydrofolate + NADP(+) [RHEA:29043]
